Organism: Oryza sativa Japonica Group
Source: PlantRegMap
Method: promoter motif matches that lie in conserved elements or pass the FunTFBS conservation filter

Targets with a functional binding site (FunTFBS) (54):
LOC_Os01g01019, LOC_Os01g07212, LOC_Os01g09880, LOC_Os01g11700, LOC_Os01g22230, LOC_Os01g42140, LOC_Os01g67040, LOC_Os01g71350, LOC_Os01g73120, LOC_Os02g01275, LOC_Os02g13810, LOC_Os02g19490, LOC_Os02g26700, LOC_Os02g35315, LOC_Os02g38980, LOC_Os03g11890, LOC_Os03g50270, LOC_Os03g54980, LOC_Os04g35260, LOC_Os04g41540, LOC_Os04g45900, LOC_Os04g52684, LOC_Os04g54370, LOC_Os05g01580, LOC_Os05g07420,
LOC_Os05g08780, LOC_Os05g15170, LOC_Os05g18940, LOC_Os05g19600, LOC_Os05g31970, LOC_Os05g36050, LOC_Os05g48855, LOC_Os06g08540, LOC_Os06g19120, LOC_Os06g20400, LOC_Os06g34430, LOC_Os07g14610, LOC_Os08g04210, LOC_Os08g05830, LOC_Os08g06130, LOC_Os08g31880, LOC_Os08g32170, LOC_Os08g44240, LOC_Os09g37110, LOC_Os09g39710, LOC_Os10g31790, LOC_Os11g07040, LOC_Os11g18570, LOC_Os11g24500, LOC_Os11g29090,
LOC_Os12g03040, LOC_Os12g06620, LOC_Os12g25170, LOC_Os12g41170

Targets with a motif in a conserved element (114):
LOC_Os10g21266, LOC_Os10g21322, LOC_Os01g69200, LOC_Os12g39630, LOC_Os11g38790, LOC_Os10g27350, LOC_Os08g05700, LOC_Os05g11270, LOC_Os06g39704, LOC_Os03g27640, LOC_Os06g15350, LOC_Os07g17170, LOC_Os03g58420, LOC_Os02g49800, LOC_Os07g11060, LOC_Os02g36264, LOC_Os03g61310, LOC_Os06g13250, LOC_Os11g43410, LOC_Os03g32430, LOC_Os10g13510, LOC_Os03g36120, LOC_Os08g06360, LOC_Os12g22860, LOC_Os05g35320,
LOC_Os02g42650, LOC_Os07g34630, LOC_Os10g39190, LOC_Os01g70840, LOC_Os12g39650, LOC_Os01g14020, LOC_Os08g05500, LOC_Os01g57490, LOC_Os02g46080, LOC_Os12g12800, LOC_Os07g11230, LOC_Os12g42510, LOC_Os09g08880, LOC_Os07g37270, LOC_Os12g09250, LOC_Os02g11705, LOC_Os01g14650, LOC_Os07g05680, LOC_Os04g42880, LOC_Os12g13840, LOC_Os10g39020, LOC_Os03g64340, LOC_Os01g29280, LOC_Os01g25065, LOC_Os04g46450,
LOC_Os12g27480, LOC_Os01g43550, LOC_Os04g49490, LOC_Os11g43220, LOC_Os03g14850, LOC_Os12g40010, LOC_Os03g01670, LOC_Os05g45550, LOC_Os03g32450, LOC_Os07g27650, LOC_Os06g27820, LOC_Os02g54830, LOC_Os12g10570, LOC_Os08g15296, LOC_Os02g04530, LOC_Os01g02420, LOC_Os11g12760, LOC_Os11g01250, LOC_Os04g34050, LOC_Os06g39740, LOC_Os11g10940, LOC_Os01g70480, LOC_Os01g33360, LOC_Os10g26110, LOC_Os05g44930,
LOC_Os08g28950, LOC_Os03g19280, LOC_Os02g41890, LOC_Os12g13230, LOC_Os02g43850, LOC_Os01g36820, LOC_Os01g48290, LOC_Os08g02710, LOC_Os03g14880, LOC_Os07g35510, LOC_Os02g24604, LOC_Os12g36980, LOC_Os07g31830, LOC_Os06g39744, LOC_Os11g07970, LOC_Os01g66250, LOC_Os03g26930, LOC_Os04g16848, LOC_Os01g38530, LOC_Os10g39570, LOC_Os04g42870, LOC_Os07g17400, LOC_Os07g46780, LOC_Os02g23823, LOC_Os01g27620,
LOC_Os07g08210, LOC_Os10g13505, LOC_Os08g42189, LOC_Os03g20740, LOC_Os09g23540, LOC_Os02g41900, LOC_Os01g51050, LOC_Os07g23600, LOC_Os08g11260, LOC_Os04g20600, LOC_Os11g11480, LOC_Os11g05240, LOC_Os04g16882, LOC_Os08g11690

Regulon: LOC_Os05g09020 targets
Family: WRKY
